AGORA2 Bacillus sp 7 6 55CFAA CT2: genome-scale metabolic model of Bacillus sp 7 6 55CFAA CT2 (version 2.01)
AGORA2 reconstructs the metabolism of human-associated microbes: drafts from KBase/ModelSEED refined with the DEMETER pipeline (Heinken et al. 2023, PMID 36658342).

The model has 1442 reactions, 1233 metabolites and 1091 genes. Metabolites by compartment: cytosol 1084, extracellular space 149.

Subsystems (reactions, genes):
- Glycerophospholipid metabolism: 189, 40
- Transport, extracellular: 168, 197
- Exchange/demand reaction: 162, 118
- Fatty acid synthesis: 119, 25
- Cell wall biosynthesis: 72, 39
- Nucleotide interconversion: 62, 47
- Valine, leucine, and isoleucine metabolism: 40, 39
- Arginine and proline metabolism: 36, 42
- Glycolysis/gluconeogenesis: 33, 37
- Methionine and cysteine metabolism: 31, 32
- Reactions with no subsystem: 25, 58
- Pyrimidine synthesis: 23, 20
- Folate metabolism: 21, 17
- Pentose phosphate pathway: 21, 21
- Ubiquinone and other terpenoid-quinone biosynthesis: 20, 9
- Citric acid cycle: 19, 17
- Pyruvate metabolism: 18, 27
- Peptide metabolism: 18, 7
- Glycine, serine, alanine, and threonine metabolism: 18, 26
- Starch and sucrose metabolism: 17, 9
- NAD metabolism: 15, 13
- Histidine metabolism: 15, 18
- Terpenoid backbone biosynthesis: 14, 9
- Tryptophan metabolism: 13, 16
- Butanoate metabolism: 12, 19
- Pyrimidine catabolism: 12, 8
- Glyoxylate and dicarboxylate metabolism: 11, 16
- Purine synthesis: 11, 12
- Thiamine metabolism: 11, 12
- Vitamin B2 metabolism: 11, 13
- Phenylalanine metabolism: 11, 14
- Glutamate metabolism: 10, 12
- Vitamin B12 metabolism: 10, 3
- CoA synthesis: 10, 13
- Aminosugar metabolism: 10, 16
- Alanine and aspartate metabolism: 10, 19
- Heme synthesis: 10, 13
- Purine catabolism: 9, 16
- Propanoate metabolism: 9, 19
- Fatty acid oxidation: 9, 12
- Drug metabolism: 8, 9
- Lysine metabolism: 7, 6
- Urea cycle: 7, 9
- Biotin metabolism: 5, 8
- Fructose and mannose metabolism: 5, 6
- Sulfur metabolism: 5, 9
- Unassigned: 5, 9
- Tyrosine metabolism: 4, 9
- Vitamin B6 metabolism: 4, 5
- Beta-alanine metabolism: 4, 3
- Nucleotide salvage pathway: 4, 5
- Tetrahydrobiopterin metabolism: 4, 4
- Galactose metabolism: 4, 9
- Cholesterol metabolism: 3, 3
- Inositol phosphate metabolism: 3, 1
- ROS detoxification: 3, 14
- Aminobenzoate degradation: 2, 3
- Pentose and glucuronate interconversions: 2, 3
- Glutathione metabolism: 2, 7
- Nucleotide sugar metabolism: 2, 5
- tRNA Charging: 2, 2
- Lipopolysaccharide biosynthesis: 2, 3
- Ascorbate and aldarate metabolism: 2, 1
- Biosynthesis of siderophore group nonribosomal peptides: 2, 6
- Nitrogen metabolism: 2, 1
- Naphthalene degradation: 2, 3
- Benzoate degradation: 1, 1
- Carbon fixation pathways in prokaryotes: 1, 1
- Phosphonate and phosphinate metabolism: 1, 1
- Miscellaneous: 1, 2
- Squalene and cholesterol synthesis: 1, 1
- Aminophosphonate metabolism: 1, 1
- Oxidative phosphorylation: 1, 1
- Lipoate metabolism: 1, 1
- Methane metabolism: 1, 1
- Plant polysaccharide degradation: 1, 1
- Others: 1, 1
- Bile acid synthesis: 1, 0